D-tagatose 6-phosphate degradation in Vagococcus hydrophili

Class: Carbohydrate metabolism. Proteins placed by automatic annotation (unreviewed entries).

Sub-pathway: D-glyceraldehyde 3-phosphate and glycerone phosphate from D-tagatose 6-phosphate
Step 1 of 2: tagatose-6-phosphate kinase (EC 2.7.1.144). Genes: pfkB (G7082_04115, A0A6G8AS78)
  D-tagatofuranose 6-phosphate + ATP = D-tagatofuranose 1,6-bisphosphate + ADP + H(+) [RHEA:12420]
